Disease: Bardet-Biedl syndrome 19
Species: Mus musculus
Database: Rat Genome Database disease ontology annotations
Description: A Bardet-Biedl syndrome that has material basis in homozygous mutation in the IFT27 gene on chromosome 22q12.
Identifier: DOID:0110141
Synonyms: BBS19; IFT27-RELATED CONDITION; IFT27-RELATED DISORDERS
Parent terms: is a Bardet-Biedl syndrome
Evidence codes: ISO sequence orthology

Genes annotated directly (1):
- Ift27 (intraflagellar transport 27): ISO from OMIM; ISO from ClinVar PMID:24488770
